Organism: Carpinus fangiana
Source: MapMan bin assignment (PLAZA 5.0)

Ornithine (10):
Cfa025041, Cfa017428, Cfa004138, Cfa024613, Cfa013231, Cfa005417, Cfa027024, Cfa001913, Cfa019411, Cfa012428

Arginine (10):
Cfa002865 Cfa011371 Cfa013797 Cfa013854 Cfa018844 Cfa021606 Cfa022292 Cfa022469 Cfa022737 Cfa022738

Gamma-aminobutyrate (5):
Cfa007762, Cfa015087, Cfa020673, Cfa020675, Cfa022683

Proline (7):
Cfa000923, Cfa001416, Cfa016709, Cfa017318, Cfa023445, Cfa025156, Cfa027217

MapMan bin: Amino acid metabolism > biosynthesis > glutamate family > glutamate-derived amino acids
Identifier: 4.1.1.1
Parent bin: Amino acid metabolism > biosynthesis > glutamate family
Child terms with annotated genes: Amino acid metabolism > biosynthesis > glutamate family > glutamate-derived amino acids > ornithine (10); Amino acid metabolism > biosynthesis > glutamate family > glutamate-derived amino acids > arginine (10); Amino acid metabolism > biosynthesis > glutamate family > glutamate-derived amino acids > gamma-aminobutyrate (GABA) (5); Amino acid metabolism > biosynthesis > glutamate family > glutamate-derived amino acids > proline (7)
